Organism: Acrocarpospora corrugata. Proteins placed by automatic annotation (unreviewed entries).

Sub-pathway: phosphatidylethanolamine from CDP-diacylglycerol
Step 2 of 2: phosphatidylserine decarboxylase (EC 4.1.1.65). Genes: psd (Acor_28370, A0A5M3W0G5)
  a 1,2-diacyl-sn-glycero-3-phospho-L-serine + H(+) = a 1,2-diacyl-sn-glycero-3-phosphoethanolamine + CO2 [RHEA:20828]

Pathway: phosphatidylethanolamine biosynthesis (phospholipid metabolism) in Acrocarpospora corrugata.
